# Integrin signaling - Silene latifolia (white campion)
KEGG pathway slaf04518
Organism: Silene latifolia (white campion) (Eukaryotes > Plants > Eudicots > Pink family)
The steps and any description are KEGG's general ones. This genome's genes are matched to them by orthology.
Only part of this genome's gene assignments is listed here.

Genes
  141643842: glycogen synthase kinase 3 beta [K03083; EC 2.7.11.26]
  141643344: rac-like GTP-binding protein RHO1 [K04392]
  141599660: serine/threonine-protein kinase mTOR [K07203; EC 2.7.11.1]
